Cell cycle organisation > mitosis and meiosis > metaphase to anaphase transition > Anaphase-Promoting Complex/Cyclosome (APC/C)-dependent ubiquitination > APC/C E3 ubiquitin protein ligase complex > platform subcomplex > component APC1
Brassica oleracea, MapMan bin assignment (PLAZA 5.0)

Identifier: 13.3.3.1.1.1.1
Parent bin: Cell cycle organisation > mitosis and meiosis > metaphase to anaphase transition > Anaphase-Promoting Complex/Cyclosome (APC/C)-dependent ubiquitination > APC/C E3 ubiquitin protein ligase complex > platform subcomplex

Genes assigned to this bin (2):
- BolC2t06204H
- BolC3t12820H
